Organism: Marchantia polymorpha
Source: MapMan bin assignment (MapMan store resource 538)

Genes assigned to this bin (1):
- mapoly0014s0195

MapMan bin: RNA processing > pre-RNA splicing > spliceosome-associated non-snRNP MOS4-associated complex (MAC) > core components > component CDC5/MAC1
Identifier: 16.1.3.1.2
Parent bin: RNA processing > pre-RNA splicing > spliceosome-associated non-snRNP MOS4-associated complex (MAC) > core components
